A KEGG organism pathway
Organism: Dickeya dianthicola (Prokaryotes > Bacteria > Enterobacteria > Dickeya)
Genes are placed on KEGG's reference pathway by orthology. The organism may not use every step.

[Genes]
DDI_0450: preprotein translocase subunit SecG [K03075]
DDI_0859: preprotein translocase subunit YajC [K03210]
DDI_0860: preprotein translocase subunit SecD [K03072]
DDI_0861: preprotein translocase subunit SecF [K03074]
DDI_0997: sec-independent protein translocase protein TatE [K03425]
DDI_1178: Arsenical pump-driving ATPase [K01551; EC 7.3.2.7, 7.3.-.-]
DDI_3045: signal peptidase I [K03100; EC 3.4.21.89]
DDI_3137: signal recognition particle subunit SRP54 [K03106; EC 3.6.5.4]
DDI_3543: preprotein translocase subunit SecA [K03070; EC 7.4.2.8]
DDI_3544: secretion monitor [K13301]
DDI_3612: signal peptidase II [K03101; EC 3.4.23.36]
DDI_3826: preprotein translocase subunit SecY [K03076]
DDI_4110: fused signal recognition particle receptor [K03110]
DDI_4306: YidC/Oxa1 family membrane protein insertase [K03217]
DDI_4494: preprotein translocase subunit SecB [K03071]
DDI_4512: sec-independent protein translocase protein TatA [K03116]
DDI_4513: sec-independent protein translocase protein TatB [K03117]
DDI_4514: sec-independent protein translocase protein TatC [K03118]
DDI_4537: preprotein translocase subunit SecE [K03073]

Name of this pathway: Protein export - Dickeya dianthicola
KEGG pathway ddq03060
Class: Genetic Information Processing > Folding, sorting and degradation

The protein export is the active transport of proteins from the cytoplasm to the exterior of the cell, or to the periplasmic compartment in Gram-negative bacteria. The sec dependent pathway is the general protein export system that transports newly synthesized proteins into or across the cell membrane. The translocation channel is formed from a conserved trimeric membrane protein complex, called the Sec61/SecY complex. The twin-arginine translocation (Tat) pathway is another protein transport system that transports folded proteins in bacteria, archaea, and chloroplasts. Many Tat systems comprise three functionally different membrane proteins, TatA, TatB, and TatC, but TatA and TatE seem to have overlapping functions, with TatA having by far the more important role.
